One subsystem of AGORA2 Senegalimassilia anaerobia JC110, a genome-scale metabolic model of Senegalimassilia anaerobia JC110, version 2.01: 11 reactions and 7 genes.

1. 1-deoxy-D-xylulose 5-phosphate synthase, EC 4.1.3.37
   Glyceraldehyde 3-phosphate + proton + Pyruvate => Carbon dioxide + 1-deoxy-D-xylulose 5-phosphate  (cytosol)
   Genes: dxs

2. 1-deoxy-D-xylulose reductoisomerase, reversible, EC 1.1.1.267
   1-deoxy-D-xylulose 5-phosphate + proton + Nicotinamide adenine dinucleotide phosphate - reduced <=> 2-C-methyl-D-erythritol 4-phosphate + Nicotinamide adenine dinucleotide phosphate  (cytosol)
   Genes: dxr

3. 2-C-methyl-D-erythritol 4-phosphate cytidylyltransferase, EC 2.7.7.60
   2-C-methyl-D-erythritol 4-phosphate + CTP + proton => 4-(cytidine 5-diphospho)-2-C-methyl-D-erythritol + Diphosphate  (cytosol)
   Genes: ispD

4. 4-(cytidine 5-diphospho)-2-C-methyl-D-erythritol kinase, EC 2.7.1.148
   4-(cytidine 5-diphospho)-2-C-methyl-D-erythritol + ATP => 2-phospho-4-(cytidine 5-diphospho)-2-C-methyl-D-erythritol + ADP + proton  (cytosol)
   Genes: ispE

5. 2-C-methyl-D-erythritol 2,4-cyclodiphosphate synthase, EC 4.6.1.12
   2-phospho-4-(cytidine 5-diphospho)-2-C-methyl-D-erythritol => 2-C-methyl-D-erythritol 2,4-cyclodiphosphate + CMP  (cytosol)
   Genes: ispF

6. 2C-methyl-D-erythritol 2,4 cyclodiphosphate dehydratase, EC 1.17.7.1
   2-C-methyl-D-erythritol 2,4-cyclodiphosphate + Nicotinamide adenine dinucleotide - reduced => 1-hydroxy-2-methyl-2-(E)-butenyl 4-diphosphate + Water + Nicotinamide adenine dinucleotide  (cytosol)
   Genes: ispG

7. 1-hydroxy-2-methyl-2-(E)-butenyl 4-diphosphate reductase (dmpp), EC 1.17.1.2
   1-hydroxy-2-methyl-2-(E)-butenyl 4-diphosphate + proton + Nicotinamide adenine dinucleotide - reduced => Dimethylallyl diphosphate + Water + Nicotinamide adenine dinucleotide  (cytosol)
   Genes: ispH

8. 4-hydroxy-3-methylbut-2-enyl diphosphate reductase (NADP), reversible, EC 1.17.1.2
   1-hydroxy-2-methyl-2-(E)-butenyl 4-diphosphate + proton + Nicotinamide adenine dinucleotide phosphate - reduced <=> Dimethylallyl diphosphate + Water + Nicotinamide adenine dinucleotide phosphate  (cytosol)
   Genes: ispH

9. 1-hydroxy-2-methyl-2-(E)-butenyl 4-diphosphate reductase (ipdp), EC 1.17.1.2
   1-hydroxy-2-methyl-2-(E)-butenyl 4-diphosphate + proton + Nicotinamide adenine dinucleotide - reduced => Water + Isopentenyl diphosphate + Nicotinamide adenine dinucleotide  (cytosol)
   Genes: ispH

10. all-trans-Heptaprenyltransferase, EC 2.5.1.90
   all-trans-Heptaprenyl diphosphate + Isopentenyl diphosphate => all-trans-Octaprenyl diphosphate + Diphosphate  (cytosol)

11. isopentenyl-diphosphateNAD(P)+ oxidoreductase, EC 1.17.1.2
   1-hydroxy-2-methyl-2-(E)-butenyl 4-diphosphate + proton + Nicotinamide adenine dinucleotide phosphate - reduced => Water + Isopentenyl diphosphate + Nicotinamide adenine dinucleotide phosphate  (cytosol)
   Genes: ispH

Genes: ispE, ispH, dxr, dxs, ispG, ispF, ispD

Subsystem: Terpenoid backbone biosynthesis